Organism: Miscanthus sinensis
Source: MapMan bin assignment (PLAZA 5.0)

Genes assigned to this bin (3):
- Misin14G083400
- Misin02G206400
- Misin15G099700

MapMan bin: RNA biosynthesis > RNA polymerase II-dependent transcription > transcription co-activation > SAGA complex > HAT histone acetyltransferase module > component SGF29
Identifier: 15.3.4.3.1.4
Parent bin: RNA biosynthesis > RNA polymerase II-dependent transcription > transcription co-activation > SAGA complex > HAT histone acetyltransferase module
